A KEGG organism pathway
Organism: Actibacterium sp. EMB200-NS6 (Prokaryotes > Bacteria > Alphaproteobacteria > Actibacterium)
Genes are placed on KEGG's reference pathway by orthology. The organism may not use every step.
Only part of this genome's gene assignments is listed here.

[Reactions]
- Chloranil => Tetrachlorohydroquinone. Tetrachlorohydroquinone + NAD+ <=> Chloranil + NADH + H+ (R11585, EC 1.1.1.404). Catalysed by tetrachlorobenzoquinone reductase: TQ29_05730.
- 2,5-Dichloro-carboxymethylenebut-2-en-4-olide => 2,5-Dichloro-4-oxohex-2-enedioate. 2,5-Dichloro-carboxymethylenebut-2-en-4-olide + H2O <=> 2,5-Dichloro-4-oxohex-2-enedioate (R06835, EC 3.1.1.45). Catalysed by carboxymethylenebutenolidase: TQ29_00600.
- Chloroacetic acid => Glycolate. Chloroacetic acid + H2O <=> Glycolate + Hydrochloric acid (R05287, EC 3.8.1.2). Catalysed by 2-haloacid dehalogenase: TQ29_01385, TQ29_03645, TQ29_11150.
- cis-2-Chloro-4-carboxymethylenebut-2-en-1,4-olide => 2-Chloromaleylacetate. cis-2-Chloro-4-carboxymethylenebut-2-en-1,4-olide + H2O <=> 2-Chloromaleylacetate (R05511, EC 3.1.1.45). Catalysed by carboxymethylenebutenolidase: TQ29_00600.
- trans-4-Carboxymethylenebut-2-en-4-olide => 2-Maleylacetate. trans-4-Carboxymethylenebut-2-en-4-olide + H2O <=> 2-Maleylacetate (R06838, EC 3.1.1.45). Catalysed by carboxymethylenebutenolidase: TQ29_00600.
- 4-Chlorocatechol => 3-Chloro-cis,cis-muconate. 4-Chlorocatechol + Oxygen <=> 3-Chloro-cis,cis-muconate (R04258, EC 1.13.11.1). Catalysed by catechol 1,2-dioxygenase: TQ29_16525.
- cis-4-Carboxymethylenebut-2-en-4-olide => 2-Maleylacetate. cis-4-Carboxymethylenebut-2-en-4-olide + H2O <=> 2-Maleylacetate (R03893, EC 3.1.1.45). Catalysed by carboxymethylenebutenolidase: TQ29_00600.
- 3-Chloro-cis,cis-muconate => Protoanemonin. 3-Chloro-cis,cis-muconate <=> Protoanemonin + Hydrochloric acid + CO2 (R05390, EC 5.5.1.1). Catalysed by muconate cycloisomerase: TQ29_16470.
- Protoanemonin => cis-Acetylacrylate. Protoanemonin + H2O <=> cis-Acetylacrylate (R05510, EC 3.1.1.45). Catalysed by carboxymethylenebutenolidase: TQ29_00600.
- 4-Chlorocatechol => 5-Chloro-2-hydroxymuconic semialdehyde. 4-Chlorocatechol + Oxygen <=> 5-Chloro-2-hydroxymuconic semialdehyde (R05406, EC 1.13.11.2). Catalysed by catechol 2,3-dioxygenase: TQ29_19100; catechol 2,3-dioxygenase: TQ29_02580.
- Tetrachlorocatechol => Tetrachloro-cis,cis-muconate. Tetrachlorocatechol + Oxygen <=> Tetrachloro-cis,cis-muconate (R09134, EC 1.13.11.1). Catalysed by catechol 1,2-dioxygenase: TQ29_16525.
- 2,3,5-Trichlorodienelactone => 2,3,5-Trichloromaleylacetate. 2,3,5-Trichlorodienelactone + H2O <=> 2,3,5-Trichloromaleylacetate (R09136, EC 3.1.1.45). Catalysed by carboxymethylenebutenolidase: TQ29_00600.

This pathway is Chlorocyclohexane and chlorobenzene degradation - Actibacterium sp. EMB200-NS6.
KEGG pathway con00361
Class: Metabolism > Xenobiotics biodegradation and metabolism
